Polypeptide chain elongation in Thiorhodococcus drewsii AZ1

Class: Protein biosynthesis. Proteins placed by automatic annotation (unreviewed entries).

Other members. Genes: efp (ThidrDRAFT_0419, G2DWN0)
